One subsystem of Gut microbiome atlas model msp_0355, a genome-scale metabolic model of unclassified Bacteroides (metagenomic species pangenome msp_0355): 6 reactions.
The model file names no subsystems; reactions are grouped by the subsystem or pathway that their identifiers have in BiGG, VMH, KEGG or MetaCyc, so a group may be only a fragment of its pathway.

1. acetaldehyde:NAD+ oxidoreductase (CoA-acetylating), EC 1.2.1.10
   NAD + CoA + Acetaldehyde => NADH + Acetyl-CoA + H+  (cytosol)

2. L-Phenylalanine:2-oxoglutarate aminotransferase, EC 2.6.1.1, 2.6.1.1, 2.6.1.9, 2.6.1.5, 2.6.1.57, 2.6.1.58, 2.6.1.9
   2-Oxoglutarate + L-Phenylalanine <=> L-Glutamate + Phenylpyruvate  (cytosol)

3. S-Adenosyl-L-methionine:caffeoyl-CoA 3-O-methyltransferase, EC 2.1.1.104
   S-Adenosyl-L-methionine + Caffeoyl-CoA => S-Adenosyl-homocysteine + H+ + Feruloyl-CoA  (cytosol)

4. 2-phenylacetamide amidohydrolase, EC 3.5.1.4
   H2O + H+ + 2-Phenylacetamide <=> NH3 + PACT  (cytosol)

5. Phenylacetate:CoA ligase, EC 6.2.1.30
   ATP + CoA + PACT => PPi + AMP + Phenylacetyl-CoA  (cytosol)

6. (S)-3-hydroxyacyl-CoA:NAD+ oxidoreductase, EC 1.1.1.35
   NADH + H+ + 3-Oxoadipyl-CoA => NAD + (3S)-3-Hydroxyadipyl-CoA  (cytosol)

Subsystem: Phenylalanine metabolism